Pyrimidine metabolism - Agaricus bisporus var. burnettii JB137-S8
KEGG pathway abp00240
Organism: Agaricus bisporus var. burnettii JB137-S8 (Eukaryotes > Fungi > Basidiomycetes > Agaricomycetes)
Projected from a reference pathway through KEGG orthologs, so not all of it need apply to this organism.
Class: Metabolism > Nucleotide metabolism

## De novo pyrimidine biosynthesis, glutamine (+ PRPP) => UMP (module M00051, complete in this genome)
1) L-Glutamine => Carbamoyl phosphate. 2 ATP + L-Glutamine + HCO3- + H2O <=> 2 ADP + Orthophosphate + L-Glutamate + Carbamoyl phosphate (R00575, EC 6.3.5.5). Catalysed by carbamoyl-phosphate synthase large subunit: AGABI1DRAFT_112807 (AGABI1DRAFT112807); carbamoyl-phosphate synthase small subunit: AGABI1DRAFT_37402 (AGABI1DRAFT37402); carbamoyl-phosphate synthase / aspartate carbamoyltransferase: AGABI1DRAFT_122679 (AGABI1DRAFT122679).
2) Carbamoyl phosphate => N-Carbamoyl-L-aspartate. Carbamoyl phosphate + L-Aspartate <=> Orthophosphate + N-Carbamoyl-L-aspartate (R01397, EC 2.1.3.2). Catalysed by carbamoyl-phosphate synthase / aspartate carbamoyltransferase: AGABI1DRAFT_122679.
3) N-Carbamoyl-L-aspartate <=> (S)-Dihydroorotate. (S)-Dihydroorotate + H2O <=> N-Carbamoyl-L-aspartate (R01993, EC 3.5.2.3). Catalysed by dihydroorotase: AGABI1DRAFT_73699 (AGABI1DRAFT73699).
4) (S)-Dihydroorotate <=> Orotate. (S)-Dihydroorotate + Fumarate <=> Orotate + Succinate (R01867, EC 1.3.98.1). Catalysed by dihydroorotate dehydrogenase (fumarate): AGABI1DRAFT_51017 (AGABI1DRAFT51017). Alternatively: (S)-Dihydroorotate + Quinone <=> Orotate + Hydroquinone (R01868, EC 1.3.5.2). Catalysed by dihydroorotate dehydrogenase: AGABI1DRAFT_70373 (AGABI1DRAFT70373).
5) Orotate + 5-Phospho-alpha-D-ribose 1-diphosphate <=> Orotidine 5'-phosphate. Orotidine 5'-phosphate + Diphosphate <=> Orotate + 5-Phospho-alpha-D-ribose 1-diphosphate (R01870, EC 2.4.2.10). Catalysed by orotate phosphoribosyltransferase: AGABI1DRAFT_78564 (AGABI1DRAFT78564).
6) Orotidine 5'-phosphate => UMP. Orotidine 5'-phosphate <=> UMP + CO2 (R00965, EC 4.1.1.23). Catalysed by orotidine-5'-phosphate decarboxylase: AGABI1DRAFT_120163 (AGABI1DRAFT120163).

## Pyrimidine deoxyribonucleotide biosynthesis, UDP => dTTP (module M00938, complete in this genome)
1) UDP => dUDP. dUDP + Thioredoxin disulfide + H2O <=> Thioredoxin + UDP (R02018, EC 1.17.4.1). Catalysed by ribonucleoside-diphosphate reductase subunit M1: AGABI1DRAFT_58613 (AGABI1DRAFT58613); ribonucleoside-diphosphate reductase subunit M2: AGABI1DRAFT_113579 (AGABI1DRAFT113579), AGABI1DRAFT_39266 (AGABI1DRAFT39266).
2) dUDP <=> dUTP. ATP + dUDP <=> ADP + dUTP (R02331, EC 2.7.4.6). Catalysed by nucleoside-diphosphate kinase: AGABI1DRAFT_82677 (AGABI1DRAFT82677).
3) dUTP => dUMP. dUTP + H2O <=> dUMP + Diphosphate (R02100, EC 3.6.1.23). Catalysed by dUTP diphosphatase: AGABI1DRAFT_113618 (AGABI1DRAFT113618).
4) dUMP => dTMP. dUMP + 5,10-Methylenetetrahydrofolate <=> Dihydrofolate + dTMP (R02101, EC 2.1.1.45). Catalysed by thymidylate synthase: AGABI1DRAFT_114552 (AGABI1DRAFT114552).
5) dTMP => dTDP. ATP + dTMP <=> ADP + dTDP (R02094, EC 2.7.4.9). Catalysed by dTMP kinase: AGABI1DRAFT_79501 (AGABI1DRAFT79501).
6) dTDP <=> dTTP. ATP + dTDP <=> ADP + dTTP (R02093, EC 2.7.4.6). Catalysed by nucleoside-diphosphate kinase: AGABI1DRAFT_82677.

## Pyrimidine ribonucleotide biosynthesis, UMP => UDP/UTP,CDP/CTP (module M00052, complete in this genome)
1) UMP <=> UDP. ATP + UMP <=> ADP + UDP (R00158, EC 2.7.4.14). Catalysed by UMP-CMP kinase: AGABI1DRAFT_97858 (AGABI1DRAFT97858).
2) UDP <=> UTP. ATP + UDP <=> ADP + UTP (R00156, EC 2.7.4.6). Catalysed by nucleoside-diphosphate kinase: AGABI1DRAFT_82677.
3) UTP => CTP. ATP + UTP + Ammonia <=> ADP + Orthophosphate + CTP (R00571, EC 6.3.4.2). Catalysed by CTP synthase: AGABI1DRAFT_122174 (AGABI1DRAFT122174). Alternatively: ATP + UTP + L-Glutamine + H2O <=> ADP + Orthophosphate + CTP + L-Glutamate (R00573, EC 6.3.4.2). Catalysed by CTP synthase: AGABI1DRAFT_122174.
4) CTP <=> CDP. ATP + CDP <=> ADP + CTP (R00570, EC 2.7.4.6). Catalysed by nucleoside-diphosphate kinase: AGABI1DRAFT_82677.

## Deoxyribonucleotide biosynthesis, ADP/GDP/CDP/UDP => dATP/dGTP/dCTP/dUTP (module M00053, complete in this genome)
1) ADP => dADP. dADP + Thioredoxin disulfide + H2O <=> Thioredoxin + ADP (R02017, EC 1.17.4.1). Catalysed by ribonucleoside-diphosphate reductase subunit M1: AGABI1DRAFT_58613; ribonucleoside-diphosphate reductase subunit M2: AGABI1DRAFT_113579, AGABI1DRAFT_39266.
2) dADP => dATP. ATP + dADP <=> ADP + dATP (R01137, EC 2.7.4.6). Catalysed by nucleoside-diphosphate kinase: AGABI1DRAFT_82677.
3) New starting compound: GDP => dGDP. dGDP + Thioredoxin disulfide + H2O <=> GDP + Thioredoxin (R02019, EC 1.17.4.1). Catalysed by ribonucleoside-diphosphate reductase subunit M1: AGABI1DRAFT_58613; ribonucleoside-diphosphate reductase subunit M2: AGABI1DRAFT_113579, AGABI1DRAFT_39266.
4) dGDP => dGTP. ATP + dGDP <=> ADP + dGTP (R01857, EC 2.7.4.6). Catalysed by nucleoside-diphosphate kinase: AGABI1DRAFT_82677.
5) New starting compound: CDP => dCDP. dCDP + Thioredoxin disulfide + H2O <=> Thioredoxin + CDP (R02024, EC 1.17.4.1). Catalysed by ribonucleoside-diphosphate reductase subunit M1: AGABI1DRAFT_58613; ribonucleoside-diphosphate reductase subunit M2: AGABI1DRAFT_113579, AGABI1DRAFT_39266.
6) dCDP <=> dCTP. ATP + dCDP <=> ADP + dCTP (R02326, EC 2.7.4.6). Catalysed by nucleoside-diphosphate kinase: AGABI1DRAFT_82677.
7) New starting compound: UDP => dUDP. Reaction R02018 (AGABI1DRAFT_58613, AGABI1DRAFT_113579, AGABI1DRAFT_39266), as in step 1 of module M00938.
8) dUDP <=> dUTP. Reaction R02331 (AGABI1DRAFT_82677), as in step 2 of module M00938.

## Further reactions
* 3-Oxopropanoate => 3-Hydroxypropanoate. 3-Hydroxypropanoate + NADP+ <=> 3-Oxopropanoate + NADPH + H+ (R09289, EC 1.1.1.-). Catalysed by 3-hydroxy acid dehydrogenase / malonic semialdehyde reductase: AGABI1DRAFT_111277 (AGABI1DRAFT111277).
* Uracil => UMP. UMP + Diphosphate <=> Uracil + 5-Phospho-alpha-D-ribose 1-diphosphate (R00966, EC 2.4.2.9). Catalysed by uracil phosphoribosyltransferase: AGABI1DRAFT_112259 (AGABI1DRAFT112259), AGABI1DRAFT_113381 (AGABI1DRAFT113381).
* UMP => Uridine. UMP + H2O <=> Uridine + Orthophosphate (R00963, EC 3.1.3.5). Catalysed by 5'-nucleotidase: AGABI1DRAFT_53371 (AGABI1DRAFT53371); 5'/3'-nucleotidase: AGABI1DRAFT_113769 (AGABI1DRAFT113769), AGABI1DRAFT_122782 (AGABI1DRAFT122782).
* Uridine => UMP. ATP + Uridine <=> ADP + UMP (R00964, EC 2.7.1.48). Catalysed by uridine kinase: AGABI1DRAFT_59874 (AGABI1DRAFT59874).
* Uracil <=> Pseudouridine 5'-phosphate. Uracil + D-Ribose 5-phosphate <=> Pseudouridine 5'-phosphate + H2O (R01055, EC 4.2.1.70). Catalysed by pseudouridylate synthase / pseudouridine kinase: AGABI1DRAFT_110531 (AGABI1DRAFT110531).
* Uridine => UMP. UTP + Uridine <=> UDP + UMP (R00967). Catalysed by uridine kinase: AGABI1DRAFT_59874.
* Uridine => UMP. GTP + Uridine <=> GDP + UMP (R00968, EC 2.7.1.48). Catalysed by uridine kinase: AGABI1DRAFT_59874.
* Uridine => UMP. ITP + Uridine <=> IDP + UMP (R00970). Catalysed by uridine kinase: AGABI1DRAFT_59874.
* Uridine => Uracil. Uridine + H2O <=> Uracil + D-Ribose (R01080, EC 3.2.2.3). Catalysed by uridine nucleosidase: AGABI1DRAFT_123493 (AGABI1DRAFT123493).
* Uridine <=> Uracil. Uridine + Orthophosphate <=> Uracil + alpha-D-Ribose 1-phosphate (R01876, EC 2.4.2.3). Catalysed by uridine phosphorylase: AGABI1DRAFT_115113 (AGABI1DRAFT115113).
* Uridine => UMP. dGTP + Uridine <=> dGDP + UMP (R01880). Catalysed by uridine kinase: AGABI1DRAFT_59874.
* Uridine => UMP. dTTP + Uridine <=> dTDP + UMP (R02097). Catalysed by uridine kinase: AGABI1DRAFT_59874.
* Uridine => UMP. dCTP + Uridine <=> dCDP + UMP (R02327). Catalysed by uridine kinase: AGABI1DRAFT_59874.
* Uridine => UMP. dUTP + Uridine <=> dUDP + UMP (R02332). Catalysed by uridine kinase: AGABI1DRAFT_59874.
* UDP => UMP. UDP + H2O <=> UMP + Orthophosphate (R00155, EC 3.6.1.5). Catalysed by Golgi apyrase: AGABI1DRAFT_117868 (AGABI1DRAFT117868).
* dUMP => dUDP. ATP + dUMP <=> ADP + dUDP (R02098, EC 2.7.4.9). Catalysed by dTMP kinase: AGABI1DRAFT_79501.
* dUMP => Deoxyuridine. dUMP + H2O <=> Deoxyuridine + Orthophosphate (R02102, EC 3.1.3.5, 3.1.3.89). Catalysed by 5'-nucleotidase: AGABI1DRAFT_53371; 5'/3'-nucleotidase: AGABI1DRAFT_113769, AGABI1DRAFT_122782; 5'-deoxynucleotidase: AGABI1DRAFT_35589 (AGABI1DRAFT35589).
* Deoxyuridine <=> Uracil. Deoxyuridine + Orthophosphate <=> Uracil + 2-Deoxy-D-ribose 1-phosphate (R02484, EC 2.4.2.3). Catalysed by uridine phosphorylase: AGABI1DRAFT_115113.
* dTMP => Thymidine. dTMP + H2O <=> Thymidine + Orthophosphate (R01569, EC 3.1.3.5, 3.1.3.89). Catalysed by 5'-nucleotidase: AGABI1DRAFT_53371; 5'/3'-nucleotidase: AGABI1DRAFT_113769, AGABI1DRAFT_122782; 5'-deoxynucleotidase: AGABI1DRAFT_35589.
* dTDP => dTMP. dTDP + H2O <=> dTMP + Orthophosphate (R02092, EC 3.6.1.5). Catalysed by Golgi apyrase: AGABI1DRAFT_117868.
* dTTP => dTDP. dTTP + H2O <=> dTDP + Orthophosphate (R02095, EC 3.6.1.5). Catalysed by Golgi apyrase: AGABI1DRAFT_117868.
* UTP => UDP. UTP + H2O <=> UDP + Orthophosphate (R00159, EC 3.6.1.5). Catalysed by Golgi apyrase: AGABI1DRAFT_117868.
* Cytidine => CMP. ATP + Cytidine <=> ADP + CMP (R00513, EC 2.7.1.48). Catalysed by uridine kinase: AGABI1DRAFT_59874.
* CMP => Cytidine. CMP + H2O <=> Cytidine + Orthophosphate (R00511, EC 3.1.3.5). Catalysed by 5'-nucleotidase: AGABI1DRAFT_53371; 5'/3'-nucleotidase: AGABI1DRAFT_113769, AGABI1DRAFT_122782.
* Cytidine => CMP. UTP + Cytidine <=> UDP + CMP (R00516). Catalysed by uridine kinase: AGABI1DRAFT_59874.
* CMP <=> CDP. ATP + CMP <=> ADP + CDP (R00512, EC 2.7.4.14). Catalysed by UMP-CMP kinase: AGABI1DRAFT_97858.
* CDP => CMP. CDP + H2O <=> CMP + Orthophosphate (R00514, EC 3.6.1.5). Catalysed by Golgi apyrase: AGABI1DRAFT_117868.
* dCMP => dUMP. dCMP + H2O <=> dUMP + Ammonia (R01663, EC 3.5.4.12). Catalysed by dCMP deaminase: AGABI1DRAFT_124430 (AGABI1DRAFT124430).
* dCMP => Deoxycytidine. dCMP + H2O <=> Deoxycytidine + Orthophosphate (R01664, EC 3.1.3.5, 3.1.3.89). Catalysed by 5'-nucleotidase: AGABI1DRAFT_53371; 5'/3'-nucleotidase: AGABI1DRAFT_113769, AGABI1DRAFT_122782; 5'-deoxynucleotidase: AGABI1DRAFT_35589.
* dCMP <=> dCDP. ATP + dCMP <=> ADP + dCDP (R01665, EC 2.7.4.14). Catalysed by UMP-CMP kinase: AGABI1DRAFT_97858.
* 2'-Deoxy-5-hydroxymethylcytidine-5'-diphosphate => 2'-Deoxy-5-hydroxymethylcytidine-5'-triphosphate. 2'-Deoxy-5-hydroxymethylcytidine-5'-diphosphate + ATP <=> 2'-Deoxy-5-hydroxymethylcytidine-5'-triphosphate + ADP (R00139, EC 2.7.4.6). Catalysed by nucleoside-diphosphate kinase: AGABI1DRAFT_82677.
* Deoxycytidine => Deoxyuridine. Deoxycytidine + H2O <=> Deoxyuridine + Ammonia (R02485, EC 3.5.4.5). Catalysed by cytidine deaminase: AGABI1DRAFT_69771 (AGABI1DRAFT69771).
* Cytidine => CMP. GTP + Cytidine <=> GDP + CMP (R00517, EC 2.7.1.48). Catalysed by uridine kinase: AGABI1DRAFT_59874.
* Cytidine => CMP. dATP + Cytidine <=> dADP + CMP (R01548). Catalysed by uridine kinase: AGABI1DRAFT_59874.
* Cytidine => Uridine. Cytidine + H2O <=> Uridine + Ammonia (R01878, EC 3.5.4.5). Catalysed by cytidine deaminase: AGABI1DRAFT_69771.
* Cytidine => CMP. dGTP + Cytidine <=> dGDP + CMP (R02091). Catalysed by uridine kinase: AGABI1DRAFT_59874.
* Cytidine => CMP. dCTP + Cytidine <=> dCDP + CMP (R02371). Catalysed by uridine kinase: AGABI1DRAFT_59874.
* Cytidine => CMP. dUTP + Cytidine <=> dUDP + CMP (R02372). Catalysed by uridine kinase: AGABI1DRAFT_59874.
* CTP => CDP. CTP + H2O <=> CDP + Orthophosphate (R00569, EC 3.6.1.5). Catalysed by Golgi apyrase: AGABI1DRAFT_117868.
* Pseudouridine => Pseudouridine 5'-phosphate. ATP + Pseudouridine <=> ADP + Pseudouridine 5'-phosphate (R03315, EC 2.7.1.83). Catalysed by pseudouridylate synthase / pseudouridine kinase: AGABI1DRAFT_110531.
* 3'-UMP => Uridine. 3'-UMP + H2O <=> Uridine + Orthophosphate (R01877, EC 3.1.3.6). Catalysed by 5'/3'-nucleotidase: AGABI1DRAFT_113769, AGABI1DRAFT_122782.
* 3'-CMP => Cytidine. 3'-CMP + H2O <=> Cytidine + Orthophosphate (R02370, EC 3.1.3.6). Catalysed by 5'/3'-nucleotidase: AGABI1DRAFT_113769, AGABI1DRAFT_122782.

## Modules complete in this genome
* De novo pyrimidine biosynthesis, glutamine (+ PRPP) => UMP (M00051)
* Pyrimidine ribonucleotide biosynthesis, UMP => UDP/UTP,CDP/CTP (M00052)
* Deoxyribonucleotide biosynthesis, ADP/GDP/CDP/UDP => dATP/dGTP/dCTP/dUTP (M00053)
* Pyrimidine deoxyribonucleotide biosynthesis, UDP => dTTP (M00938)
